RNA biosynthesis > RNA polymerase II-dependent transcription > transcription initiation > TFIIh basal transcription factor complex > core module > component TFB1
Oryza sativa Kitaake, MapMan bin assignment (PLAZA 5.0)

Identifier: 15.3.3.5.1.4
Parent bin: RNA biosynthesis > RNA polymerase II-dependent transcription > transcription initiation > TFIIh basal transcription factor complex > core module

Genes assigned to this bin (1):
- OsKitaake08g119600
